LOC104104562 targets (part 1 of 6)
Nicotiana tomentosiformis, PlantRegMap

Genes with the motif in their promoter (10260):
atpB, LOC104084434, LOC104084437, LOC104084439, LOC104084450, LOC104084456, LOC104084459, LOC104084463, LOC104084470, LOC104084471, LOC104084474, LOC104084477, LOC104084478, LOC104084480, LOC104084482, LOC104084483, LOC104084490, LOC104084497, LOC104084499, LOC104084503, LOC104084512, LOC104084516, LOC104084522, LOC104084526, LOC104084533,
LOC104084536, LOC104084537, LOC104084540, LOC104084543, LOC104084544, LOC104084548, LOC104084550, LOC104084553, LOC104084556, LOC104084558, LOC104084560, LOC104084561, LOC104084562, LOC104084568, LOC104084569, LOC104084573, LOC104084580, LOC104084581, LOC104084586, LOC104084587, LOC104084593, LOC104084600, LOC104084602, LOC104084603, LOC104084605,
LOC104084613, LOC104084614, LOC104084616, LOC104084617, LOC104084623, LOC104084624, LOC104084632, LOC104084633, LOC104084634, LOC104084639, LOC104084645, LOC104084647, LOC104084655, LOC104084657, LOC104084660, LOC104084662, LOC104084664, LOC104084665, LOC104084673, LOC104084675, LOC104084676, LOC104084682, LOC104084684, LOC104084687, LOC104084694,
LOC104084695, LOC104084698, LOC104084700, LOC104084703, LOC104084705, LOC104084712, LOC104084717, LOC104084720, LOC104084722, LOC104084729, LOC104084732, LOC104084738, LOC104084745, LOC104084750, LOC104084751, LOC104084761, LOC104084772, LOC104084774, LOC104084779, LOC104084780, LOC104084784, LOC104084790, LOC104084793, LOC104084795, LOC104084797,
LOC104084800, LOC104084805, LOC104084806, LOC104084807, LOC104084811, LOC104084819, LOC104084830, LOC104084838, LOC104084841, LOC104084847, LOC104084853, LOC104084856, LOC104084857, LOC104084860, LOC104084861, LOC104084863, LOC104084873, LOC104084874, LOC104084880, LOC104084883, LOC104084884, LOC104084886, LOC104084911, LOC104084916, LOC104084917,
LOC104084918, LOC104084924, LOC104084927, LOC104084930, LOC104084934, LOC104084935, LOC104084936, LOC104084941, LOC104084942, LOC104084955, LOC104084956, LOC104084961, LOC104084965, LOC104084968, LOC104084970, LOC104084974, LOC104084975, LOC104084978, LOC104084982, LOC104084983, LOC104084991, LOC104084997, LOC104085005, LOC104085009, LOC104085012,
LOC104085016, LOC104085017, LOC104085018, LOC104085022, LOC104085027, LOC104085028, LOC104085032, LOC104085040, LOC104085043, LOC104085046, LOC104085057, LOC104085064, LOC104085066, LOC104085079, LOC104085082, LOC104085092, LOC104085099, LOC104085100, LOC104085101, LOC104085102, LOC104085104, LOC104085110, LOC104085113, LOC104085124, LOC104085134,
LOC104085137, LOC104085142, LOC104085144, LOC104085147, LOC104085148, LOC104085153, LOC104085154, LOC104085155, LOC104085158, LOC104085159, LOC104085160, LOC104085165, LOC104085166, LOC104085179, LOC104085188, LOC104085193, LOC104085204, LOC104085208, LOC104085211, LOC104085215, LOC104085216, LOC104085220, LOC104085226, LOC104085227, LOC104085229,
LOC104085234, LOC104085235, LOC104085236, LOC104085239, LOC104085246, LOC104085252, LOC104085254, LOC104085255, LOC104085258, LOC104085260, LOC104085262, LOC104085266, LOC104085269, LOC104085277, LOC104085278, LOC104085282, LOC104085290, LOC104085294, LOC104085297, LOC104085299, LOC104085308, LOC104085310, LOC104085318, LOC104085320, LOC104085321,
LOC104085322, LOC104085325, LOC104085326, LOC104085327, LOC104085339, LOC104085342, LOC104085348, LOC104085352, LOC104085356, LOC104085357, LOC104085358, LOC104085364, LOC104085378, LOC104085380, LOC104085381, LOC104085383, LOC104085387, LOC104085389, LOC104085392, LOC104085397, LOC104085399, LOC104085402, LOC104085406, LOC104085407, LOC104085409,
LOC104085415, LOC104085418, LOC104085419, LOC104085421, LOC104085424, LOC104085428, LOC104085430, LOC104085434, LOC104085435, LOC104085438, LOC104085440, LOC104085441, LOC104085443, LOC104085450, LOC104085452, LOC104085455, LOC104085457, LOC104085462, LOC104085466, LOC104085470, LOC104085471, LOC104085476, LOC104085478, LOC104085482, LOC104085484,
LOC104085491, LOC104085492, LOC104085495, LOC104085502, LOC104085506, LOC104085508, LOC104085509, LOC104085511, LOC104085516, LOC104085517, LOC104085519, LOC104085520, LOC104085525, LOC104085529, LOC104085531, LOC104085532, LOC104085536, LOC104085545, LOC104085549, LOC104085551, LOC104085552, LOC104085566, LOC104085568, LOC104085570, LOC104085571,
LOC104085577, LOC104085579, LOC104085583, LOC104085585, LOC104085589, LOC104085591, LOC104085594, LOC104085602, LOC104085614, LOC104085620, LOC104085621, LOC104085632, LOC104085635, LOC104085647, LOC104085648, LOC104085652, LOC104085653, LOC104085655, LOC104085657, LOC104085658, LOC104085664, LOC104085667, LOC104085670, LOC104085676, LOC104085678,
LOC104085681, LOC104085683, LOC104085692, LOC104085693, LOC104085700, LOC104085704, LOC104085705, LOC104085710, LOC104085722, LOC104085723, LOC104085725, LOC104085732, LOC104085734, LOC104085738, LOC104085743, LOC104085746, LOC104085748, LOC104085749, LOC104085751, LOC104085756, LOC104085763, LOC104085765, LOC104085767, LOC104085771, LOC104085773,
LOC104085774, LOC104085779, LOC104085783, LOC104085784, LOC104085787, LOC104085792, LOC104085794, LOC104085797, LOC104085802, LOC104085821, LOC104085832, LOC104085833, LOC104085839, LOC104085840, LOC104085843, LOC104085847, LOC104085848, LOC104085852, LOC104085856, LOC104085857, LOC104085861, LOC104085862, LOC104085863, LOC104085864, LOC104085865,
LOC104085876, LOC104085881, LOC104085882, LOC104085886, LOC104085889, LOC104085893, LOC104085897, LOC104085899, LOC104085901, LOC104085902, LOC104085903, LOC104085908, LOC104085910, LOC104085913, LOC104085918, LOC104085920, LOC104085924, LOC104085926, LOC104085931, LOC104085935, LOC104085936, LOC104085938, LOC104085944, LOC104085945, LOC104085947,
LOC104085948, LOC104085949, LOC104085952, LOC104085953, LOC104085960, LOC104085961, LOC104085964, LOC104085967, LOC104085969, LOC104085972, LOC104085983, LOC104085990, LOC104085992, LOC104085995, LOC104085998, LOC104085999, LOC104086002, LOC104086005, LOC104086006, LOC104086010, LOC104086011, LOC104086012, LOC104086013, LOC104086014, LOC104086015,
LOC104086018, LOC104086019, LOC104086023, LOC104086031, LOC104086035, LOC104086042, LOC104086048, LOC104086050, LOC104086056, LOC104086058, LOC104086060, LOC104086062, LOC104086064, LOC104086066, LOC104086067, LOC104086074, LOC104086080, LOC104086081, LOC104086085, LOC104086087, LOC104086093, LOC104086097, LOC104086099, LOC104086102, LOC104086107,
LOC104086111, LOC104086116, LOC104086117, LOC104086124, LOC104086125, LOC104086126, LOC104086127, LOC104086133, LOC104086135, LOC104086139, LOC104086144, LOC104086149, LOC104086153, LOC104086155, LOC104086160, LOC104086161, LOC104086162, LOC104086168, LOC104086170, LOC104086173, LOC104086177, LOC104086181, LOC104086185, LOC104086186, LOC104086187,
LOC104086189, LOC104086192, LOC104086198, LOC104086202, LOC104086207, LOC104086212, LOC104086219, LOC104086220, LOC104086224, LOC104086230, LOC104086233, LOC104086240, LOC104086241, LOC104086242, LOC104086251, LOC104086258, LOC104086265, LOC104086269, LOC104086271, LOC104086276, LOC104086281, LOC104086285, LOC104086289, LOC104086292, LOC104086295,
LOC104086300, LOC104086304, LOC104086310, LOC104086321, LOC104086323, LOC104086325, LOC104086328, LOC104086329, LOC104086346, LOC104086348, LOC104086349, LOC104086350, LOC104086353, LOC104086355, LOC104086361, LOC104086362, LOC104086369, LOC104086372, LOC104086375, LOC104086376, LOC104086378, LOC104086379, LOC104086384, LOC104086389, LOC104086390,
LOC104086391, LOC104086395, LOC104086397, LOC104086398, LOC104086402, LOC104086411, LOC104086419, LOC104086420, LOC104086421, LOC104086426, LOC104086427, LOC104086431, LOC104086436, LOC104086437, LOC104086439, LOC104086440, LOC104086446, LOC104086460, LOC104086474, LOC104086480, LOC104086485, LOC104086487, LOC104086489, LOC104086492, LOC104086493,
LOC104086494, LOC104086495, LOC104086497, LOC104086501, LOC104086505, LOC104086506, LOC104086507, LOC104086508, LOC104086514, LOC104086524, LOC104086525, LOC104086527, LOC104086528, LOC104086529, LOC104086531, LOC104086539, LOC104086542, LOC104086544, LOC104086546, LOC104086551, LOC104086554, LOC104086557, LOC104086558, LOC104086563, LOC104086564,
LOC104086569, LOC104086570, LOC104086574, LOC104086577, LOC104086579, LOC104086580, LOC104086581, LOC104086582, LOC104086584, LOC104086588, LOC104086589, LOC104086604, LOC104086605, LOC104086613, LOC104086618, LOC104086619, LOC104086622, LOC104086623, LOC104086624, LOC104086626, LOC104086637, LOC104086638, LOC104086644, LOC104086646, LOC104086650,
LOC104086651, LOC104086654, LOC104086661, LOC104086666, LOC104086670, LOC104086671, LOC104086672, LOC104086673, LOC104086675, LOC104086676, LOC104086680, LOC104086684, LOC104086686, LOC104086689, LOC104086690, LOC104086694, LOC104086696, LOC104086698, LOC104086700, LOC104086703, LOC104086705, LOC104086713, LOC104086714, LOC104086728, LOC104086732,
LOC104086733, LOC104086736, LOC104086738, LOC104086741, LOC104086742, LOC104086745, LOC104086746, LOC104086747, LOC104086753, LOC104086762, LOC104086764, LOC104086767, LOC104086770, LOC104086771, LOC104086778, LOC104086779, LOC104086780, LOC104086782, LOC104086790, LOC104086791, LOC104086793, LOC104086794, LOC104086795, LOC104086797, LOC104086800,
LOC104086807, LOC104086812, LOC104086813, LOC104086820, LOC104086821, LOC104086822, LOC104086833, LOC104086840, LOC104086842, LOC104086855, LOC104086858, LOC104086859, LOC104086864, LOC104086865, LOC104086867, LOC104086873, LOC104086874, LOC104086881, LOC104086889, LOC104086897, LOC104086898, LOC104086908, LOC104086912, LOC104086916, LOC104086918,
LOC104086919, LOC104086924, LOC104086933, LOC104086935, LOC104086952, LOC104086962, LOC104086963, LOC104086965, LOC104086966, LOC104086970, LOC104086971, LOC104086973, LOC104086982, LOC104086983, LOC104086990, LOC104086991, LOC104086992, LOC104086995, LOC104087001, LOC104087003, LOC104087004, LOC104087006, LOC104087007, LOC104087008, LOC104087011,
LOC104087018, LOC104087025, LOC104087037, LOC104087042, LOC104087050, LOC104087056, LOC104087064, LOC104087073, LOC104087074, LOC104087076, LOC104087087, LOC104087089, LOC104087091, LOC104087092, LOC104087095, LOC104087098, LOC104087099, LOC104087102, LOC104087115, LOC104087131, LOC104087132, LOC104087145, LOC104087146, LOC104087148, LOC104087160,
LOC104087164, LOC104087165, LOC104087166, LOC104087170, LOC104087174, LOC104087175, LOC104087180, LOC104087182, LOC104087183, LOC104087193, LOC104087195, LOC104087198, LOC104087202, LOC104087203, LOC104087208, LOC104087210, LOC104087213, LOC104087215, LOC104087218, LOC104087222, LOC104087227, LOC104087228, LOC104087234, LOC104087235, LOC104087236,
LOC104087242, LOC104087243, LOC104087256, LOC104087258, LOC104087264, LOC104087271, LOC104087272, LOC104087283, LOC104087284, LOC104087285, LOC104087286, LOC104087297, LOC104087307, LOC104087317, LOC104087319, LOC104087321, LOC104087326, LOC104087330, LOC104087331, LOC104087336, LOC104087338, LOC104087340, LOC104087341, LOC104087342, LOC104087344,
LOC104087345, LOC104087350, LOC104087352, LOC104087354, LOC104087362, LOC104087369, LOC104087370, LOC104087372, LOC104087376, LOC104087385, LOC104087386, LOC104087387, LOC104087389, LOC104087394, LOC104087398, LOC104087399, LOC104087401, LOC104087402, LOC104087408, LOC104087409, LOC104087411, LOC104087416, LOC104087420, LOC104087422, LOC104087424,
LOC104087428, LOC104087430, LOC104087431, LOC104087434, LOC104087438, LOC104087442, LOC104087447, LOC104087455, LOC104087460, LOC104087461, LOC104087465, LOC104087467, LOC104087469, LOC104087470, LOC104087476, LOC104087484, LOC104087487, LOC104087494, LOC104087496, LOC104087499, LOC104087501, LOC104087502, LOC104087504, LOC104087510, LOC104087511,
LOC104087513, LOC104087514, LOC104087515, LOC104087517, LOC104087518, LOC104087519, LOC104087522, LOC104087523, LOC104087524, LOC104087526, LOC104087534, LOC104087535, LOC104087538, LOC104087542, LOC104087547, LOC104087550, LOC104087558, LOC104087569, LOC104087573, LOC104087574, LOC104087582, LOC104087587, LOC104087589, LOC104087591, LOC104087595,
LOC104087603, LOC104087604, LOC104087607, LOC104087613, LOC104087622, LOC104087627, LOC104087629, LOC104087632, LOC104087634, LOC104087637, LOC104087645, LOC104087646, LOC104087647, LOC104087651, LOC104087653, LOC104087656, LOC104087657, LOC104087660, LOC104087662, LOC104087663, LOC104087664, LOC104087669, LOC104087678, LOC104087681, LOC104087682,
LOC104087689, LOC104087692, LOC104087693, LOC104087694, LOC104087696, LOC104087697, LOC104087700, LOC104087701, LOC104087704, LOC104087706, LOC104087707, LOC104087708, LOC104087709, LOC104087710, LOC104087714, LOC104087717, LOC104087721, LOC104087729, LOC104087730, LOC104087736, LOC104087739, LOC104087741, LOC104087745, LOC104087746, LOC104087747,
LOC104087755, LOC104087760, LOC104087761, LOC104087766, LOC104087771, LOC104087773, LOC104087779, LOC104087780, LOC104087786, LOC104087791, LOC104087796, LOC104087798, LOC104087800, LOC104087803, LOC104087814, LOC104087817, LOC104087820, LOC104087821, LOC104087822, LOC104087823, LOC104087825, LOC104087828, LOC104087836, LOC104087837, LOC104087842,
LOC104087845, LOC104087847, LOC104087853, LOC104087857, LOC104087858, LOC104087862, LOC104087866, LOC104087869, LOC104087871, LOC104087890, LOC104087895, LOC104087896, LOC104087899, LOC104087901, LOC104087903, LOC104087905, LOC104087907, LOC104087908, LOC104087910, LOC104087912, LOC104087913, LOC104087917, LOC104087923, LOC104087924, LOC104087925,
LOC104087927, LOC104087933, LOC104087934, LOC104087936, LOC104087938, LOC104087940, LOC104087942, LOC104087957, LOC104087959, LOC104087962, LOC104087966, LOC104087970, LOC104087972, LOC104087973, LOC104087976, LOC104087977, LOC104087979, LOC104087982, LOC104087983, LOC104087985, LOC104087995, LOC104088001, LOC104088006, LOC104088009, LOC104088016,
LOC104088020, LOC104088024, LOC104088029, LOC104088034, LOC104088040, LOC104088043, LOC104088046, LOC104088052, LOC104088060, LOC104088066, LOC104088070, LOC104088072, LOC104088077, LOC104088078, LOC104088080, LOC104088085, LOC104088089, LOC104088090, LOC104088093, LOC104088094, LOC104088096, LOC104088099, LOC104088101, LOC104088106, LOC104088110,
LOC104088117, LOC104088123, LOC104088125, LOC104088132, LOC104088133, LOC104088135, LOC104088136, LOC104088137, LOC104088138, LOC104088143, LOC104088147, LOC104088152, LOC104088158, LOC104088161, LOC104088166, LOC104088170, LOC104088177, LOC104088179, LOC104088180, LOC104088184, LOC104088185, LOC104088186, LOC104088187, LOC104088189, LOC104088194,
LOC104088195, LOC104088204, LOC104088205, LOC104088207, LOC104088214, LOC104088215, LOC104088222, LOC104088223, LOC104088225, LOC104088228, LOC104088232, LOC104088233, LOC104088240, LOC104088242, LOC104088245, LOC104088246, LOC104088247, LOC104088248, LOC104088250, LOC104088256, LOC104088258, LOC104088259, LOC104088263, LOC104088267, LOC104088271,
LOC104088280, LOC104088281, LOC104088282, LOC104088287, LOC104088291, LOC104088293, LOC104088294, LOC104088295, LOC104088296, LOC104088300, LOC104088304, LOC104088306, LOC104088309, LOC104088318, LOC104088320, LOC104088328, LOC104088336, LOC104088341, LOC104088346, LOC104088349, LOC104088351, LOC104088355, LOC104088358, LOC104088360, LOC104088367,
LOC104088369, LOC104088371, LOC104088372, LOC104088377, LOC104088378, LOC104088380, LOC104088385, LOC104088394, LOC104088395, LOC104088400, LOC104088403, LOC104088404, LOC104088405, LOC104088406, LOC104088410, LOC104088413, LOC104088418, LOC104088419, LOC104088420, LOC104088422, LOC104088427, LOC104088430, LOC104088432, LOC104088433, LOC104088435,
LOC104088436, LOC104088439, LOC104088450, LOC104088454, LOC104088455, LOC104088456, LOC104088458, LOC104088467, LOC104088468, LOC104088469, LOC104088471, LOC104088472, LOC104088473, LOC104088474, LOC104088476, LOC104088478, LOC104088480, LOC104088482, LOC104088485, LOC104088486, LOC104088489, LOC104088492, LOC104088494, LOC104088501, LOC104088503,
LOC104088505, LOC104088508, LOC104088515, LOC104088516, LOC104088524, LOC104088544, LOC104088547, LOC104088548, LOC104088550, LOC104088554, LOC104088557, LOC104088559, LOC104088560, LOC104088561, LOC104088562, LOC104088570, LOC104088575, LOC104088578, LOC104088585, LOC104088591, LOC104088592, LOC104088593, LOC104088595, LOC104088599, LOC104088611,
LOC104088613, LOC104088614, LOC104088618, LOC104088620, LOC104088624, LOC104088626, LOC104088640, LOC104088650, LOC104088652, LOC104088659, LOC104088664, LOC104088665, LOC104088666, LOC104088670, LOC104088674, LOC104088678, LOC104088680, LOC104088681, LOC104088685, LOC104088694, LOC104088697, LOC104088706, LOC104088707, LOC104088708, LOC104088713,
LOC104088715, LOC104088717, LOC104088720, LOC104088721, LOC104088725, LOC104088729, LOC104088730, LOC104088737, LOC104088747, LOC104088751, LOC104088760, LOC104088764, LOC104088767, LOC104088770, LOC104088772, LOC104088781, LOC104088785, LOC104088789, LOC104088792, LOC104088793, LOC104088797, LOC104088801, LOC104088805, LOC104088807, LOC104088808,
LOC104088812, LOC104088814, LOC104088827, LOC104088829, LOC104088830, LOC104088838, LOC104088842, LOC104088856, LOC104088857, LOC104088858, LOC104088863, LOC104088867, LOC104088869, LOC104088871, LOC104088872, LOC104088875, LOC104088877, LOC104088878, LOC104088880, LOC104088882, LOC104088887, LOC104088890, LOC104088891, LOC104088896, LOC104088897,
LOC104088899, LOC104088902, LOC104088905, LOC104088906, LOC104088911, LOC104088912, LOC104088914, LOC104088917, LOC104088918, LOC104088920, LOC104088921, LOC104088923, LOC104088925, LOC104088934, LOC104088938, LOC104088946, LOC104088948, LOC104088953, LOC104088966, LOC104088971, LOC104088976, LOC104088978, LOC104088987, LOC104088988, LOC104088989,
LOC104088994, LOC104088995, LOC104088996, LOC104089000, LOC104089002, LOC104089005, LOC104089010, LOC104089011, LOC104089014, LOC104089017, LOC104089026, LOC104089027, LOC104089032, LOC104089034, LOC104089037, LOC104089045, LOC104089046, LOC104089053, LOC104089055, LOC104089062, LOC104089063, LOC104089064, LOC104089072, LOC104089073, LOC104089083,
LOC104089084, LOC104089087, LOC104089094, LOC104089099, LOC104089100, LOC104089105, LOC104089108, LOC104089112, LOC104089119, LOC104089120, LOC104089122, LOC104089123, LOC104089129, LOC104089132, LOC104089133, LOC104089136, LOC104089142, LOC104089145, LOC104089146, LOC104089149, LOC104089153, LOC104089156, LOC104089157, LOC104089161, LOC104089162,
LOC104089164, LOC104089166, LOC104089177, LOC104089184, LOC104089188, LOC104089189, LOC104089190, LOC104089193, LOC104089195, LOC104089210, LOC104089211, LOC104089218, LOC104089221, LOC104089223, LOC104089227, LOC104089232, LOC104089233, LOC104089238, LOC104089246, LOC104089257, LOC104089262, LOC104089263, LOC104089264, LOC104089266, LOC104089269,
LOC104089278, LOC104089286, LOC104089290, LOC104089291, LOC104089294, LOC104089297, LOC104089302, LOC104089305, LOC104089307, LOC104089309, LOC104089314, LOC104089321, LOC104089324, LOC104089325, LOC104089327, LOC104089328, LOC104089329, LOC104089340, LOC104089343, LOC104089345, LOC104089346, LOC104089364, LOC104089369, LOC104089373, LOC104089375,
LOC104089378, LOC104089382, LOC104089384, LOC104089394, LOC104089413, LOC104089415, LOC104089416, LOC104089417, LOC104089420, LOC104089421, LOC104089424, LOC104089430, LOC104089432, LOC104089452, LOC104089454, LOC104089464, LOC104089469, LOC104089477, LOC104089479, LOC104089482, LOC104089484, LOC104089496, LOC104089499, LOC104089500, LOC104089504,
LOC104089507, LOC104089512, LOC104089521, LOC104089522, LOC104089530, LOC104089533, LOC104089542, LOC104089545, LOC104089547, LOC104089548, LOC104089549, LOC104089552, LOC104089553, LOC104089556, LOC104089559, LOC104089561, LOC104089564, LOC104089568, LOC104089571, LOC104089572, LOC104089574, LOC104089575, LOC104089583, LOC104089587, LOC104089589,
LOC104089600, LOC104089601, LOC104089603, LOC104089613, LOC104089616, LOC104089620, LOC104089622, LOC104089625, LOC104089628, LOC104089633, LOC104089634, LOC104089635, LOC104089637, LOC104089642, LOC104089643, LOC104089645, LOC104089646, LOC104089649, LOC104089651, LOC104089659, LOC104089661, LOC104089663, LOC104089667, LOC104089670, LOC104089679,
LOC104089680, LOC104089681, LOC104089684, LOC104089688, LOC104089690, LOC104089696, LOC104089701, LOC104089702, LOC104089714, LOC104089715, LOC104089716, LOC104089718, LOC104089719, LOC104089723, LOC104089728, LOC104089734, LOC104089735, LOC104089736, LOC104089740, LOC104089744, LOC104089745, LOC104089746, LOC104089749, LOC104089752, LOC104089764,
LOC104089770, LOC104089773, LOC104089776, LOC104089782, LOC104089783, LOC104089788, LOC104089790, LOC104089792, LOC104089793, LOC104089805, LOC104089808, LOC104089813, LOC104089815, LOC104089817, LOC104089819, LOC104089820, LOC104089827, LOC104089828, LOC104089829, LOC104089830, LOC104089833, LOC104089834, LOC104089836, LOC104089838, LOC104089841,
LOC104089846, LOC104089854, LOC104089856, LOC104089858, LOC104089861, LOC104089871, LOC104089877, LOC104089879, LOC104089884, LOC104089887, LOC104089891, LOC104089894, LOC104089898, LOC104089899, LOC104089901, LOC104089903, LOC104089907, LOC104089908, LOC104089909, LOC104089911, LOC104089915, LOC104089917, LOC104089924, LOC104089926, LOC104089930,
LOC104089935, LOC104089936, LOC104089937, LOC104089938, LOC104089939, LOC104089942, LOC104089946, LOC104089951, LOC104089953, LOC104089954, LOC104089957, LOC104089959, LOC104089963, LOC104089965, LOC104089969, LOC104089970, LOC104089972, LOC104089979, LOC104089983, LOC104089986, LOC104089998, LOC104089999, LOC104090001, LOC104090007, LOC104090008,
LOC104090009, LOC104090012, LOC104090017, LOC104090025, LOC104090027, LOC104090039, LOC104090044, LOC104090046, LOC104090049, LOC104090053, LOC104090054, LOC104090058, LOC104090059, LOC104090064, LOC104090066, LOC104090073, LOC104090079, LOC104090083, LOC104090087, LOC104090089, LOC104090091, LOC104090094, LOC104090095, LOC104090100, LOC104090113,
LOC104090119, LOC104090121, LOC104090122, LOC104090127, LOC104090128, LOC104090129, LOC104090132, LOC104090134, LOC104090139, LOC104090141, LOC104090143, LOC104090145, LOC104090150, LOC104090155, LOC104090156, LOC104090160, LOC104090161, LOC104090166, LOC104090173, LOC104090174, LOC104090177, LOC104090179, LOC104090190, LOC104090191, LOC104090195,
LOC104090197, LOC104090198, LOC104090200, LOC104090202, LOC104090204, LOC104090205, LOC104090208, LOC104090209, LOC104090213, LOC104090215, LOC104090220, LOC104090223, LOC104090226, LOC104090230, LOC104090235, LOC104090237, LOC104090238, LOC104090241, LOC104090242, LOC104090247, LOC104090254, LOC104090263, LOC104090267, LOC104090272, LOC104090274,
LOC104090276, LOC104090277, LOC104090278, LOC104090280, LOC104090281, LOC104090282, LOC104090283, LOC104090285, LOC104090286, LOC104090292, LOC104090293, LOC104090294, LOC104090295, LOC104090307, LOC104090315, LOC104090316, LOC104090318, LOC104090319, LOC104090324, LOC104090326, LOC104090328, LOC104090333, LOC104090336, LOC104090338, LOC104090343,
LOC104090353, LOC104090364, LOC104090365, LOC104090369, LOC104090371, LOC104090374, LOC104090376, LOC104090377, LOC104090380, LOC104090385, LOC104090391, LOC104090399, LOC104090401, LOC104090403, LOC104090406, LOC104090410, LOC104090411, LOC104090413, LOC104090415, LOC104090418, LOC104090420, LOC104090422, LOC104090425, LOC104090432, LOC104090433,
LOC104090434, LOC104090435, LOC104090436, LOC104090441, LOC104090445, LOC104090446, LOC104090447, LOC104090449, LOC104090453, LOC104090454, LOC104090465, LOC104090466, LOC104090467, LOC104090468, LOC104090470, LOC104090471, LOC104090473, LOC104090479, LOC104090481, LOC104090485, LOC104090494, LOC104090495, LOC104090505, LOC104090507, LOC104090508,
LOC104090516, LOC104090522, LOC104090525, LOC104090527, LOC104090531, LOC104090539, LOC104090545, LOC104090546, LOC104090550, LOC104090554, LOC104090560, LOC104090564, LOC104090571, LOC104090576, LOC104090578, LOC104090582, LOC104090584, LOC104090588, LOC104090589, LOC104090595, LOC104090596, LOC104090602, LOC104090609, LOC104090611, LOC104090619,
LOC104090623, LOC104090629, LOC104090630, LOC104090631, LOC104090633, LOC104090635, LOC104090638, LOC104090640, LOC104090641, LOC104090644, LOC104090645, LOC104090648, LOC104090650, LOC104090664, LOC104090665, LOC104090667, LOC104090669, LOC104090670, LOC104090671, LOC104090674, LOC104090676, LOC104090677, LOC104090678, LOC104090679, LOC104090685
